Organism: Oryza sativa ssp. japonica
Source: MapMan bin assignment (PLAZA 5.0)

Genes assigned to this bin (9):
- LOC107278611 (uncharacterized LOC107278611)
- LOC4341606 (uncharacterized LOC4341606)
- Os01g0895000
- Os08g0540900
- Os09g0515550
- OsCEP11
- OsCEP12
- OsCEP6
- OsCEP7

MapMan bin: Phytohormone action > signalling peptides > NCRP (non-cysteine-rich-peptide) category > PIP/PIPL-peptide activity > PIP/PIPL-precursor polypeptide
Identifier: 11.10.1.1.1
Parent bin: Phytohormone action > signalling peptides > NCRP (non-cysteine-rich-peptide) category > PIP/PIPL-peptide activity
